A KEGG organism pathway
Organism: Mycoplasma yeatsii (Prokaryotes > Bacteria > Mycoplasmatota > Mycoplasma)
Genes are placed on KEGG's reference pathway by orthology. The organism may not use every step.

Reaction sequence 1:
1. Pyruvate + Thiamin diphosphate => 2-(alpha-Hydroxyethyl)thiamine diphosphate. Pyruvate + Thiamin diphosphate <=> 2-(alpha-Hydroxyethyl)thiamine diphosphate + CO2 (R00014, EC 1.2.4.1). Catalysed by pyruvate dehydrogenase E1 component subunit alpha: pdhA (MYE_02225); pyruvate dehydrogenase E1 component subunit beta: pdhB (MYE_02220).
2. 2-(alpha-Hydroxyethyl)thiamine diphosphate + Enzyme N6-(lipoyl)lysine <=> [Dihydrolipoyllysine-residue acetyltransferase] S-acetyldihydrolipoyllysine + Thiamin diphosphate (R03270, EC 1.2.4.1). Catalysed by pyruvate dehydrogenase E1 component subunit alpha: pdhA; pyruvate dehydrogenase E1 component subunit beta: pdhB.
3. [Dihydrolipoyllysine-residue acetyltransferase] S-acetyldihydrolipoyllysine <=> Acetyl-CoA + Enzyme N6-(dihydrolipoyl)lysine. Acetyl-CoA + Enzyme N6-(dihydrolipoyl)lysine <=> CoA + [Dihydrolipoyllysine-residue acetyltransferase] S-acetyldihydrolipoyllysine (R02569, EC 2.3.1.12). Catalysed by pyruvate dehydrogenase E2 component (dihydrolipoyllysine-residue acetyltransferase): pdhC (MYE_02215).
* Alternative to steps 1-3: Pyruvate => Acetyl-CoA. Pyruvate + CoA + NAD+ <=> Acetyl-CoA + CO2 + NADH + H+ (R00209, EC 1.2.1.104). Catalysed by pyruvate dehydrogenase E1 component subunit alpha: pdhA; pyruvate dehydrogenase E1 component subunit beta: pdhB; dihydrolipoyl dehydrogenase: MYE_01795, pdhD (MYE_02210); pyruvate dehydrogenase E2 component (dihydrolipoyllysine-residue acetyltransferase): pdhC.
4. Enzyme N6-(dihydrolipoyl)lysine <=> Enzyme N6-(lipoyl)lysine. Enzyme N6-(dihydrolipoyl)lysine + NAD+ <=> Enzyme N6-(lipoyl)lysine + NADH + H+ (R07618, EC 1.8.1.4). Catalysed by dihydrolipoyl dehydrogenase: MYE_01795, pdhD.

Name of this pathway: Citrate cycle (TCA cycle) - Mycoplasma yeatsii
KEGG pathway myt00020
Class: Metabolism > Carbohydrate metabolism

Modules complete in this genome:
* Pyruvate oxidation, pyruvate => acetyl-CoA (M00307)
